MapMan bin: Cell division > meiotic recombination > meiotic crossover > class I interference-sensitive crossover pathway > SHOC1-PTD heterodimer > component SHOC1/ZIP2
Species: Zea mays
Database: MapMan bin assignment (MapMan store resource 537)
Identifier: 13.3.5.1.5.2
Parent bin: Cell division > meiotic recombination > meiotic crossover > class I interference-sensitive crossover pathway > SHOC1-PTD heterodimer

Genes assigned to this bin (1):
- LOC103627474 (uncharacterized LOC103627474)
